Burkholderia aenigmatica ST2120
===============================

Carbohydrate-active enzymes of this genome, by CAZy family (locus or protein name [GenBank protein]).
Taxonomy ID: 2015348
Lineage: cellular organisms; Bacteria; Pseudomonadati; Pseudomonadota; Betaproteobacteria; Burkholderiales; Burkholderiaceae; Burkholderia; Burkholderia cepacia complex
Glycoside Hydrolases (GH) in 33 proteins; GlycosylTransferases (GT) in 72 proteins; Polysaccharide Lyases (PL) in 1 proteins; Carbohydrate Esterases (CE) in 6 proteins; Carbohydrate-Binding Modules (CBM) in 12 proteins

GH2 (1): ACN8ZM_23600 [XQF14165.1]
GH3 (4): ACN8ZM_23675 [XQF14178.1]; ACN8ZM_12975 [XQF08971.1]; ACN8ZM_05860 (NagZ) [XQF10836.1]; ACN8ZM_35980 [XQF14649.1]
GH8 (1): ACN8ZM_07235 (BcsZ) [XQF11092.1]
GH15 (1): ACN8ZM_12595 [XQF08900.1]
GH20 (1): ACN8ZM_15230 [XQF09400.1]
GH23 (4): ACN8ZM_17950 [XQF13093.1]; ACN8ZM_16285 [XQF09603.1]; ACN8ZM_17715 [XQF13049.1]; ACN8ZM_04845 [XQF10647.1]
GH23+CBM50+CBM50 (1): ACN8ZM_06690 [XQF10990.1]
GH32 (1): ACN8ZM_23175 [XQF14082.1]
GH37 (1): ACN8ZM_20065 (TreA) [XQF13485.1]
GH39 (1): ACN8ZM_23635 [XQF14171.1]
GH68 (1): ACN8ZM_23170 [XQF14081.1]
GH73 (1): ACN8ZM_16200 (FlgJ) [XQF09586.1]
GH87 (2): ACN8ZM_36810 [XQF14804.1]; ACN8ZM_36890 [XQF14819.1]
GH102 (1): ACN8ZM_02505 [XQF10201.1]
GH103 (1): ACN8ZM_05440 (MltB) [XQF10757.1]
GH136 (1): ACN8ZM_35740 [XQF14603.1]
GH176 (1): ACN8ZM_19530 [XQF13386.1]
GHnc (7): ACN8ZM_00380 [XQF09808.1]; ACN8ZM_37835 [XQF15537.1]; ACN8ZM_23345 [XQF14115.1]; ACN8ZM_41125 [XQF16178.1]; ACN8ZM_06320 [XQF10919.1]; ACN8ZM_07095 [XQF11065.1]; ACN8ZM_40485 [XQF16050.1]
GT1 (3): ACN8ZM_26735 [XQF11847.1]; ACN8ZM_09525 [XQF08329.1]; ACN8ZM_18390 [XQF13177.1]
GT2 (12): ACN8ZM_14850 [XQF09327.1]; ACN8ZM_24210 (PgaC) [XQF14279.1]; ACN8ZM_26230 [XQF11754.1]; ACN8ZM_04570 [XQF10593.1]; ACN8ZM_31340 [XQF12727.1]; ACN8ZM_18400 [XQF13179.1]; ACN8ZM_04535 [XQF10586.1]; ACN8ZM_03780 [XQF10444.1]; ACN8ZM_12510 [XQF08886.1]; ACN8ZM_22030 [XQF13860.1]; ACN8ZM_07260 (BcsA) [XQF11097.1]; ACN8ZM_10000 [XQF08421.1]
GT2+GH26 (1): ACN8ZM_20130 [XQF13497.1]
GT2+GT2 (1): ACN8ZM_04520 [XQF10583.1]
GT4 (16): ACN8ZM_12535 [XQF08889.1]; ACN8ZM_23625 [XQF14169.1]; ACN8ZM_23650 [XQF14173.1]; ACN8ZM_00945 [XQF09916.1]; ACN8ZM_26210 [XQF11750.1]; ACN8ZM_10130 [XQF08446.1]; ACN8ZM_22830 [XQF14015.1]; ACN8ZM_30285 [XQF14457.1]; ACN8ZM_26215 [XQF11751.1]; ACN8ZM_23620 [XQF14168.1]; ACN8ZM_05985 [XQF10857.1]; ACN8ZM_12310 [XQF08850.1]; ACN8ZM_03745 [XQF10437.1]; ACN8ZM_12520 [XQF08888.1]; ACN8ZM_04565 [XQF10592.1]; ACN8ZM_29315 [XQF12340.1]
GT4+GT4 (1): ACN8ZM_25035 [XQF11529.1]
GT9 (5): ACN8ZM_14160 (WaaF) [XQF09199.1]; ACN8ZM_12515 [XQF08887.1]; ACN8ZM_12530 [XQF11421.1]; ACN8ZM_04585 (WaaC) [XQF10596.1]; ACN8ZM_05035 (WaaC) [XQF11373.1]
GT19 (1): ACN8ZM_10770 (LpxB) [XQF08567.1]
GT20 (3): ACN8ZM_34605 (OtsA) [XQF15392.1]; ACN8ZM_12865 (OtsA) [XQF08950.1]; ACN8ZM_05975 (OtsA) [XQF10855.1]
GT21 (2): ACN8ZM_06035 (HpnI) [XQF10867.1]; ACN8ZM_17850 (HpnI) [XQF13073.1]
GT26 (1): ACN8ZM_29300 [XQF12337.1]
GT28 (2): ACN8ZM_02630 (MurG) [XQF10221.1]; ACN8ZM_18310 [XQF13161.1]
GT30 (1): ACN8ZM_04595 (WaaA) [XQF10598.1]
GT41 (1): ACN8ZM_35015 [XQF15470.1]
GT51 (8): ACN8ZM_33550 (PbpC) [XQF15192.1]; ACN8ZM_10485 [XQF08511.1]; ACN8ZM_02900 (MtgA) [XQF10274.1]; ACN8ZM_22745 [XQF13998.1]; ACN8ZM_01730 [XQF10056.1]; ACN8ZM_31870 [XQF12831.1]; ACN8ZM_17420 [XQF12996.1]; ACN8ZM_18025 (PbpC) [XQF13107.1]
GT73 (1): ACN8ZM_04885 [XQF10655.1]
GT83 (1): ACN8ZM_09985 [XQF08418.1]
GT104 (1): ACN8ZM_05875 (EarP) [XQF10839.1]
GT107+GT107 (1): ACN8ZM_03740 (fragment) [XQF10436.1]
GT119 (2): ACN8ZM_16730 (RodA) [XQF09687.1]; ACN8ZM_02625 (FtsW) [XQF10220.1]
GT121 (1): ACN8ZM_12525 [XQF11420.1]
GTnc (5): ACN8ZM_26225 [XQF11753.1]; ACN8ZM_03785 [XQF10445.1]; ACN8ZM_03810 [XQF10450.1]; ACN8ZM_28100 [XQF12107.1]; ACN8ZM_03865 [XQF10459.1]
GTnc+GT2 (1): ACN8ZM_03770 [XQF10442.1]
PL5 (1): ACN8ZM_22180 (fragment) [XQF13890.1]
CE4 (2): ACN8ZM_10580 (PuuE) [XQF08529.1]; ACN8ZM_14895 [XQF09336.1]
CE4+GH153 (1): ACN8ZM_24205 (PgaB) [XQF14278.1]
CE9 (1): ACN8ZM_15250 (NagA) [XQF09403.1]
CE11 (2): ACN8ZM_03830 [XQF10453.1]; ACN8ZM_02665 (LpxC) [XQF10228.1]
CBM32 (1): ACN8ZM_18450 [XQF13187.1]
CBM50 (8): ACN8ZM_21695 [XQF13797.1]; ACN8ZM_10105 (LysM) [XQF08441.1]; ACN8ZM_09800 [XQF08382.1]; ACN8ZM_06850 [XQF11019.1]; ACN8ZM_33675 [XQF15217.1]; ACN8ZM_07555 [XQF11154.1]; ACN8ZM_38960 [XQF15746.1]; ACN8ZM_25405 [XQF11597.1]
CBMnc (2): ACN8ZM_38315 [XQF15627.1]; ACN8ZM_09370 [XQF08298.1]